Organism: Actinidia chinensis
Source: MapMan bin assignment (PLAZA 5.0)

Genes assigned to this bin (3):
- Actinidia20826
- Actinidia32317
- Actinidia39171

MapMan bin: Cytoskeleton organisation > microtubular network > microtubule Tubulin heterodimer formation > Augmin gamma-Tubulin Ring Complex recruiting complex > component AUG1
Identifier: 20.1.2.2.1
Parent bin: Cytoskeleton organisation > microtubular network > microtubule Tubulin heterodimer formation > Augmin gamma-Tubulin Ring Complex recruiting complex
